Organism: Marinilactibacillus 15R, genome GCF_001895285.1 (Bacilli); 1 of 12 orthologous groups of one pathway present.

- RibF1, FAD synthase (COG0196; EC 2.7.7.2): BKP56_RS08965 (WP_072694755.1, 319 aa)
  FMN + ATP + H(+) = FAD + diphosphate
Not found in this genome: ribA (COG0807), gch3 (COG2429), ArfB (COG1402), RibD1 (COG0117), RibD2 (COG1985), RibB (COG0108), RibE (COG0054), RibC (COG0307), RibCA (COG1731), RifK (COG1339), RibL (COG0615)

Pathway or system: Riboflavin/FAD biosynthesis.
